Phosphatidylserine biosynthesis in Podargus strigoides

Class: Phospholipid metabolism. Proteins placed by automatic annotation (unreviewed entries).

Member: L-serine-phosphatidylethanolamine phosphatidyltransferase (EC 2.7.8.29). Genes: Ptdss1_0 (PODSTR_R00183, A0A7L4GC27)
  a 1,2-diacyl-sn-glycero-3-phosphoethanolamine + L-serine = a 1,2-diacyl-sn-glycero-3-phospho-L-serine + ethanolamine [RHEA:27606]
  1-hexadecanoyl-2-(4Z,7Z,10Z,13Z,16Z,19Z-docosahexaenoyl)-sn-glycero-3-phosphoethanolamine + L-serine = 1-hexadecanoyl-2-(4Z,7Z,10Z,13Z,16Z,19Z-docosahexaenoyl)-sn-glycero-3-phosphoserine + ethanolamine [RHEA:41488]
  1-octadecanoyl-2-(4Z,7Z,10Z,13Z,16Z,19Z-docosahexaenoyl)-sn-glycero-3-phosphoethanolamine + L-serine = 1-octadecanoyl-2-(4Z,7Z,10Z,13Z,16Z,19Z-docosahexaenoyl)-sn-glycero-3-phosphoserine + ethanolamine [RHEA:41492]
  1-hexadecanoyl-2-(9Z-octadecenoyl)-sn-glycero-3-phosphoethanolamine + L-serine = 1-hexadecanoyl-2-(9Z-octadecenoyl)-sn-glycero-3-phospho-L-serine + ethanolamine [RHEA:41484]
  1-octadecanoyl-2-(5Z,8Z,11Z,14Z)-eicosatetraenoyl-sn-glycero-3-phosphoethanolamine + L-serine = 1-octadecanoyl-2-(5Z,8Z,11Z,14Z)-eicosatetraenoyl-sn-glycero-3-phosphoserine + ethanolamine [RHEA:41500]
  1-(1Z-octadecenyl)-2-(9Z-octadecenoyl)-sn-glycero-3-phosphoethanolamine + L-serine = 1-(1Z-octadecenyl)-2-(9Z-octadecenoyl)-sn-glycero-3-phospho-L-serine + ethanolamine [RHEA:41600]
  1-(1Z-octadecenyl)-2-(5Z,8Z,11Z,14Z- eicosatetraenoyl)-sn-glycero-3-phosphoethanolamine + L-serine = 1-(1Z-octadecenyl)-2-(5Z,8Z,11Z,14Z-eicosatetraenoyl)-sn-glycero-3-phospho-L-serine + ethanolamine [RHEA:41604]
  1-(1Z-octadecenyl)-2-(4Z,7Z,10Z,13Z,16Z,19Z-docosahexaenoyl)-sn-glycero-3-phosphoethanolamine + L-serine = 1-(1Z-octadecenyl)-2-(4Z,7Z,10Z,13Z,16Z,19Z-docosahexaenoyl)-sn-glycero-3-phospho-L-serine + ethanolamine [RHEA:41496]
  1-octadecanoyl-2-(9Z-octadecenoyl)-sn-glycero-3-phosphoethanolamine + L-serine = 1-octadecanoyl-2-(9Z-octadecenoyl)-sn-glycero-3-phospho-L-serine + ethanolamine [RHEA:40795]
Member: L-serine-phosphatidylethanolamine phosphatidyltransferase (EC 2.7.8.29). Genes: Ptdss1_1 (PODSTR_R00891, A0A7L4GPH5)
  a 1,2-diacyl-sn-glycero-3-phosphoethanolamine + L-serine = a 1,2-diacyl-sn-glycero-3-phospho-L-serine + ethanolamine [RHEA:27606]
  a 1,2-diacyl-sn-glycero-3-phosphocholine + L-serine = a 1,2-diacyl-sn-glycero-3-phospho-L-serine + choline [RHEA:45088]
